A KEGG organism pathway
Organism: Pseudomonas kielensis (Prokaryotes > Bacteria > other Gammaproteobacteria > Pseudomonas)
Projected from a reference pathway through KEGG orthologs, so not all of it need apply to this organism.

## Genes
Q1W70_07870: TolC family outer membrane protein [K12340]
gspD (Q1W70_08255): type II secretion system secretin GspD [K02453]
Q1W70_08260: type II secretion system protein N [K02452]
gspF (Q1W70_08245): type II secretion system inner membrane protein GspF [K02455]
gspG (Q1W70_08240): type II secretion system major pseudopilin GspG [K02456]
gspH (Q1W70_08235): type II secretion system minor pseudopilin GspH [K02457]
gspI (Q1W70_08230): type II secretion system minor pseudopilin GspI [K02458]
Q1W70_08225: type II secretion system protein GspJ [K02459]
Q1W70_08220: type II secretion system protein GspK [K02460]
gspL (Q1W70_08215): type II secretion system protein GspL [K02461]
gspM (Q1W70_08210): type II secretion system protein GspM [K02462]
gspE (Q1W70_08250): type II secretion system ATPase GspE [K02454; EC 7.4.2.8]
Q1W70_11470: ATPase, T2SS/T4P/T4SS family [K02454; EC 7.4.2.8]
secD (Q1W70_15495): protein translocase subunit SecD [K03072]
secF (Q1W70_15500): protein translocase subunit SecF [K03074]
secE (Q1W70_13085): preprotein translocase subunit SecE [K03073]
secG (Q1W70_06330): preprotein translocase subunit SecG [K03075]
secY (Q1W70_13250): preprotein translocase subunit SecY [K03076]
yajC (Q1W70_15490): preprotein translocase subunit YajC [K03210]
yidC (Q1W70_10075): membrane protein insertase YidC [K03217]
secA (Q1W70_16400): preprotein translocase subunit SecA [K03070; EC 7.4.2.8]
ftsY (Q1W70_11870): signal recognition particle-docking protein FtsY [K03110]
secB (Q1W70_08645): protein-export chaperone SecB [K03071]
ffh (Q1W70_05170): signal recognition particle protein [K03106; EC 3.6.5.4]
Q1W70_08430: twin-arginine translocase TatA/TatE family subunit [K03116]
tatB (Q1W70_08435): Sec-independent protein translocase protein TatB [K03117]
tatC (Q1W70_08440): twin-arginine translocase subunit TatC [K03118]
tssI (Q1W70_01375): type VI secretion system tip protein TssI/VgrG [K11904]
Q1W70_07115: contractile injection system protein, VgrG/Pvc8 family [K11904]
tssI (Q1W70_16775): type VI secretion system tip protein TssI/VgrG [K11904]
vgrG (Q1W70_21730): type VI secretion system tip protein VgrG [K11904]
vgrG (Q1W70_23820): type VI secretion system tip protein VgrG [K11904]
vgrG (Q1W70_26680): type VI secretion system tip protein VgrG [K11904]
Q1W70_23830: Hcp family type VI secretion system effector [K11903]
tssJ (Q1W70_23760): type VI secretion system lipoprotein TssJ [K11906]
Q1W70_23780: ImcF-related family protein [K11891]
tssL (Q1W70_23840): type VI secretion system protein TssL, short form [K11892]
tssH (Q1W70_23825): type VI secretion system ATPase TssH [K11907]

The pathway described above: Bacterial secretion system - Pseudomonas kielensis
KEGG pathway pkj03070
Class: Environmental Information Processing > Membrane transport
